O-Antigen nucleotide sugar biosynthesis - Parabacteroides goldsteinii
KEGG pathway pgol00541
Organism: Parabacteroides goldsteinii (Prokaryotes > Bacteria > Bacteroidota > Parabacteroides)
Genes are placed on KEGG's reference pathway by orthology. The organism may not use every step.
Class: Metabolism > Glycan biosynthesis and metabolism

[UDP-ManNAc3NAcA biosynthesis, UDP-GlcNAc => UDP-ManNAc3NAcA (module M01035, complete in this genome)]
Step 1: UDP-N-acetyl-alpha-D-glucosamine => UDP-N-acetyl-2-amino-2-deoxy-D-glucuronate. UDP-N-acetyl-alpha-D-glucosamine + 2 NAD+ + H2O <=> UDP-N-acetyl-2-amino-2-deoxy-D-glucuronate + 2 NADH + 2 H+ (R00421, EC 1.1.1.136). Catalysed by UDP-N-acetyl-D-glucosamine/UDP-N-acetyl-D-galactosamine dehydrogenase: K6V26_04070, K6V26_21290, K6V26_00675.
Step 2: UDP-N-acetyl-2-amino-2-deoxy-D-glucuronate => UDP-2-acetamido-2-deoxy-alpha-D-ribo-hex-3-uluronate. UDP-N-acetyl-2-amino-2-deoxy-D-glucuronate + NAD+ <=> UDP-2-acetamido-2-deoxy-alpha-D-ribo-hex-3-uluronate + NADH + H+ (R10140, EC 1.1.1.335). Catalysed by UDP-N-acetyl-2-amino-2-deoxyglucuronate dehydrogenase: K6V26_21195.
Step 3: UDP-2-acetamido-2-deoxy-alpha-D-ribo-hex-3-uluronate => UDP-2-acetamido-3-amino-2,3-dideoxy-alpha-D-glucuronate. UDP-2-acetamido-2-deoxy-alpha-D-ribo-hex-3-uluronate + L-Glutamate <=> UDP-2-acetamido-3-amino-2,3-dideoxy-alpha-D-glucuronate + 2-Oxoglutarate (R10141, EC 2.6.1.98). Catalysed by UDP-2-acetamido-2-deoxy-ribo-hexuluronate aminotransferase: K6V26_21200.
Step 4: UDP-2-acetamido-3-amino-2,3-dideoxy-alpha-D-glucuronate => UDP-2,3-diacetamido-2,3-dideoxy-alpha-D-glucuronate. Acetyl-CoA + UDP-2-acetamido-3-amino-2,3-dideoxy-alpha-D-glucuronate <=> CoA + UDP-2,3-diacetamido-2,3-dideoxy-alpha-D-glucuronate (R10100, EC 2.3.1.201). Catalysed by UDP-2-acetamido-3-amino-2,3-dideoxy-glucuronate N-acetyltransferase: K6V26_16485.
Step 5: UDP-2,3-diacetamido-2,3-dideoxy-alpha-D-glucuronate <=> UDP-2,3-diacetamido-2,3-dideoxy-alpha-D-mannuronate (R09600, EC 5.1.3.23). Catalysed by UDP-GlcNAc3NAcA epimerase: wecB (K6V26_13515).

[dTDP-L-Rha biosynthesis, Glc-1P => dTDP-L-Rha (module M00793, complete in this genome)]
Step 1: D-Glucose 1-phosphate => dTDP-glucose. dTTP + D-Glucose 1-phosphate <=> Diphosphate + dTDP-glucose (R02328, EC 2.7.7.24). Catalysed by glucose-1-phosphate thymidylyltransferase: rfbA (K6V26_05365), rfbA (K6V26_09360), rfbA (K6V26_10690).
Step 2: dTDP-glucose => dTDP-4-oxo-6-deoxy-D-glucose. dTDP-glucose <=> dTDP-4-oxo-6-deoxy-D-glucose + H2O (R06513, EC 4.2.1.46). Catalysed by dTDP-glucose 4,6-dehydratase: rfbB (K6V26_05350), rfbB (K6V26_06340), K6V26_09375.
Step 3: dTDP-4-oxo-6-deoxy-D-glucose <=> dTDP-4-dehydro-beta-L-rhamnose (R06514, EC 5.1.3.13). Catalysed by dTDP-4-dehydrorhamnose 3,5-epimerase: rfbC (K6V26_05360), rfbC (K6V26_06335), rfbC (K6V26_09365).
Step 4: dTDP-4-dehydro-beta-L-rhamnose => dTDP-L-rhamnose. dTDP-L-rhamnose + NADP+ <=> dTDP-4-dehydro-beta-L-rhamnose + NADPH + H+ (R02777, EC 1.1.1.133). Catalysed by dTDP-4-dehydrorhamnose reductase: rfbD (K6V26_05355), rfbD (K6V26_09370), K6V26_24890, rfbD (K6V26_26460).

[UDP-L-FucNAc biosynthesis, UDP-GlcNAc => UDP-L-FucNAc (module M00923, complete in this genome)]
Step 1: UDP-N-acetyl-alpha-D-glucosamine => UDP-2-acetamido-2,6-dideoxy-beta-L-arabino-hexos-4-ulose. UDP-N-acetyl-alpha-D-glucosamine <=> UDP-2-acetamido-2,6-dideoxy-beta-L-arabino-hexos-4-ulose + H2O (R09697, EC 4.2.1.115). Catalysed by UDP-N-acetylglucosamine 4,6-dehydratase: K6V26_10525, K6V26_11955.
Step 2: UDP-2-acetamido-2,6-dideoxy-beta-L-arabino-hexos-4-ulose <=> UDP-2-acetamido-2,6-dideoxy-beta-L-lyxo-4-hexulose (R12553, EC 1.1.1.367). Catalysed by UDP-2-acetamido-2,6-beta-L-arabino-hexul-4-ose reductase: K6V26_10520, K6V26_11950.
Step 3: UDP-2-acetamido-2,6-dideoxy-beta-L-lyxo-4-hexulose => UDP-2-acetamido-2,6-dideoxy-beta-L-talose. UDP-2-acetamido-2,6-dideoxy-beta-L-lyxo-4-hexulose + NADPH + H+ <=> UDP-2-acetamido-2,6-dideoxy-beta-L-talose + NADP+ (R12552, EC 1.1.1.367). Catalysed by UDP-2-acetamido-2,6-beta-L-arabino-hexul-4-ose reductase: K6V26_10520, K6V26_11950.
Step 4: UDP-2-acetamido-2,6-dideoxy-beta-L-talose <=> UDP-N-acetyl-beta-L-fucosamine (R10676, EC 5.1.3.28). Catalysed by UDP-N-acetyl-L-fucosamine synthase: wecB (K6V26_10515), wecB (K6V26_11945).

[UDP-GalNAcA biosynthesis, UDP-GlcNAc => UDP-GalNAcA (module M01036, complete in this genome)]
Step 1: UDP-N-acetyl-alpha-D-glucosamine => UDP-N-acetyl-2-amino-2-deoxy-D-glucuronate. Reaction R00421 (K6V26_04070, K6V26_21290, K6V26_00675), as in step 1 of module M01035.
Step 2: UDP-N-acetyl-2-amino-2-deoxy-D-glucuronate <=> UDP-N-acetyl-D-galactosaminuronic acid (R08706, EC 5.1.3.45). Catalysed by UDP-N-acetylglucosamine/UDP-N-acetyl-alpha-D-glucosaminouronate 4-epimerase: K6V26_00670.
Step 3: From the substrate of step 1: UDP-N-acetyl-alpha-D-glucosamine <=> UDP-N-acetyl-D-galactosamine (R00418, EC 5.1.3.7). Catalysed by UDP-N-acetylglucosamine/UDP-N-acetyl-alpha-D-glucosaminouronate 4-epimerase: K6V26_00670.
Step 4: UDP-N-acetyl-D-galactosamine => UDP-N-acetyl-D-galactosaminuronic acid. UDP-N-acetyl-D-galactosamine + 2 NAD+ + H2O <=> UDP-N-acetyl-D-galactosaminuronic acid + 2 NADH + 2 H+ (R06894, EC 1.1.1.-). Catalysed by UDP-N-acetyl-D-glucosamine/UDP-N-acetyl-D-galactosamine dehydrogenase: K6V26_04070, K6V26_21290, K6V26_00675.

[GDP-L-Fuc biosynthesis, GDP-Man => GDP-L-Fuc (module M01016, complete in this genome)]
Step 1: GDP-mannose => GDP-4-dehydro-6-deoxy-D-mannose. GDP-mannose <=> GDP-4-dehydro-6-deoxy-D-mannose + H2O (R00888, EC 4.2.1.47). Catalysed by GDPmannose 4,6-dehydratase: gmd (K6V26_10680).
Step 2: GDP-4-dehydro-6-deoxy-D-mannose => GDP-L-fucose. GDP-L-fucose + NADP+ <=> GDP-4-dehydro-6-deoxy-D-mannose + NADPH + H+ (R05692, EC 1.1.1.271). Catalysed by GDP-L-fucose synthase: K6V26_10685.

[UDP-ManNAcA biosynthesis, UDP-GlcNAc => UDP-ManNAcA (module M01014, complete in this genome)]
Step 1: UDP-N-acetyl-alpha-D-glucosamine <=> UDP-N-acetyl-D-mannosamine (R00420, EC 5.1.3.14). Catalysed by UDP-N-acetylglucosamine 2-epimerase (non-hydrolysing): wecB (K6V26_04015), wecB (K6V26_05385), wecB (K6V26_13160).
Step 2: UDP-N-acetyl-D-mannosamine => UDP-N-acetyl-D-mannosaminouronate. UDP-N-acetyl-D-mannosamine + 2 NAD+ + H2O <=> UDP-N-acetyl-D-mannosaminouronate + 2 NADH + 2 H+ (R03317, EC 1.1.1.336). Catalysed by UDP-N-acetyl-D-mannosaminuronic acid dehydrogenase: wecC (K6V26_04055), wecC (K6V26_13205).

[Further reactions]
UDP-glucose => UDP-glucuronate. UDP-glucose + H2O + 2 NAD+ <=> UDP-glucuronate + 2 NADH + 2 H+ (R00286, EC 1.1.1.22). Catalysed by UDPglucose 6-dehydrogenase: K6V26_11420, K6V26_21185.
D-Mannose 1-phosphate <=> GDP-mannose. GTP + D-Mannose 1-phosphate <=> Diphosphate + GDP-mannose (R00885, EC 2.7.7.13). Catalysed by mannose-1-phosphate guanylyltransferase: K6V26_24410, K6V26_00730.

[Other genes on the map]
galE (K6V26_03105): UDP-glucose 4-epimerase GalE [K01784; EC 5.1.3.2]
K6V26_05900: class I mannose-6-phosphate isomerase [K01809; EC 5.3.1.8]
glmM (K6V26_13445): phosphoglucosamine mutase [K01840; EC 5.4.2.8]

[Modules complete in this genome]
CMP-KDO biosynthesis, ribulose-5P => CMP-KDO (M00063)
dTDP-L-Rha biosynthesis, Glc-1P => dTDP-L-Rha (M00793)
UDP-L-FucNAc biosynthesis, UDP-GlcNAc => UDP-L-FucNAc (M00923)
GDP-L-Fuc biosynthesis, GDP-Man => GDP-L-Fuc (M01016)
UDP-GalNAcA biosynthesis, UDP-GlcNAc => UDP-GalNAcA (M01036)
UDP-ManNAc3NAcA biosynthesis, UDP-GlcNAc => UDP-ManNAc3NAcA (M01035)
UDP-ManNAcA biosynthesis, UDP-GlcNAc => UDP-ManNAcA (M01014)
